Organism: Sporolactobacillus terrae DRG1, genome GCF_004014985.1 (Bacilli); 16 of 23 orthologous groups of one pathway present.

- AroGA, 3-deoxy-D-arabino-heptulosonate 7-phosphate (DAHP) synthase (COG2876; EC 2.5.1.54): C0679_RS09220 (WP_128166761.1, 333 aa)
- AroB, 3-dehydroquinate synthetase (COG0337; EC 4.2.3.4): C0679_RS09225 (WP_028983882.1, 360 aa)
- AroD, 3-dehydroquinate dehydratase (COG0710; EC 4.2.1.10): C0679_RS09205 (WP_028977255.1, 261 aa)
- AroE, Shikimate 5-dehydrogenase (COG0169; EC 1.1.1.25): C0679_RS11945 (WP_128166959.1, 295 aa)
- AroK, Shikimate kinase (COG0703; EC 2.7.1.71): C0679_RS01535 (WP_128165981.1, 173 aa)
- AroA, 5-enolpyruvylshikimate-3-phosphate synthase (COG0128; EC 2.5.1.19): C0679_RS01525 (WP_128165979.1, 435 aa)
- AroC, Chorismate synthase (COG0082; EC 4.2.3.5): C0679_RS01515 (WP_128165977.1, 388 aa)
- PheA, Chorismate mutase (COG1605; EC 5.4.99.5): C0679_RS01510 (WP_128165976.1, 486 aa), C0679_RS08430 (WP_028977537.1, 92 aa)
- TyrA, Prephenate dehydrogenase (COG0287; EC 1.3.1.12): C0679_RS01530 (WP_128165980.1, 370 aa)
- TrpE, Anthranilate/para-aminobenzoate synthases component I (COG0147): C0679_RS12310 (WP_128166968.1, 721 aa)
- PabA, Anthranilate/para-aminobenzoate synthase component II (glutamine amidotransferase) (COG0512): C0679_RS12310 (WP_128166968.1, 721 aa)
- TrpD, Anthranilate phosphoribosyltransferase glycosyltransferase domain (COG0547; EC 2.4.2.18): C0679_RS08050 (WP_128166736.1, 341 aa)
- TrpF, Phosphoribosylanthranilate isomerase (COG0135; EC 5.3.1.24): C0679_RS08040 (WP_028984223.1, 223 aa)
- TrpC, Indole-3-glycerol phosphate synthase (COG0134; EC 4.1.1.48): C0679_RS08045 (WP_128166734.1, 265 aa)
- TrpA, Tryptophan synthase alpha chain (COG0159; EC 4.2.1.20): C0679_RS08030 (WP_037563025.1, 282 aa)
- TrpB, Tryptophan synthase beta chain (COG0133; EC 4.2.1.20): C0679_RS01960 (WP_128166011.1, 394 aa), C0679_RS08035 (WP_128167323.1, 410 aa)
Not found in this genome: AroG1 (COG0722), AroG2 (COG3200), AroQ (COG0757), AroK2 (COG1685), AroH (COG4401), PheA2 (COG0077), TrpB2 (COG1350)

Pathway or system: Aromatic amino acid biosynthesis.
